One subsystem of EMBL GEMs Streptococcus himalayensis HTS2, a genome-scale metabolic model of Streptococcus himalayensis HTS2: 4 reactions and 3 genes.
The model file names no subsystems; reactions are grouped by the subsystem or pathway that their identifiers have in BiGG, VMH, KEGG or MetaCyc, so a group may be only a fragment of its pathway.

- Dihydroxyacetone phosphate -> Methylglyoxal + Phosphate in the cytosol. Methylglyoxal synthase (EC 4.2.3.3), spontaneous (no gene).
- H+ + Methylglyoxal + NADPH -> Acetol + NADP+ in the cytosol. Aldose reductase (methylglyoxal) (EC 1.1.1.-), encoded by WP_068991176.1.
- Reduced glutathione + Methylglyoxal -> (R)-S-Lactoylglutathione in the cytosol. Lactoylglutathione lyase (EC 4.4.1.5), encoded by WP_068993814.1.
- H2O + (R)-S-Lactoylglutathione -> Reduced glutathione + H+ + D-Lactate in the cytosol. Hydroxyacylglutathione hydrolase (EC 3.1.2.6), encoded by WP_068991657.1.

Genes: WP_068991176.1, WP_068991657.1, WP_068993814.1

Subsystem: Methylglyoxal Metabolism